Organism: Micromonas pusilla CCMP1545
Source: MpusillaCyc enzyme list, placed on PMN pathways by enzyme name (computationally predicted pathway/genome database)

Steps:
1. prenyl diphosphate + an adenosine37 in tRNA => N6-(3-methylbut-2-en-1-yl)-adenosine37 in tRNA + diphosphate (EC 2.5.1.75)
   enzyme: tRNA dimethylallyltransferase, encoded by GM1.911_G, MICPUC2.GW1.11.144.1
2. N6-(3-methylbut-2-en-1-yl)-adenosine37 in tRNA + dioxygen + a reduced two electron carrier => cis-hydroxy-prenyl-tRNA + H2O + an oxidized electron carrier
   no enzyme is linked to this step in the database
3. cis-hydroxy-prenyl-tRNA => cis-zeatin riboside monophosphate
   no enzyme is linked to this step in the database
4. cis-zeatin riboside monophosphate + H2O => cis-zeatin riboside + phosphate
   no enzyme is linked to this step in the database
5. cis-zeatin riboside + H2O => D-ribofuranose + cis-zeatin
   no enzyme is linked to this step in the database

Genes (2): GM1.911_G, MICPUC2.GW1.11.144.1

Pathway name: cis-zeatin biosynthesis

Identifier: PWY-2781
Synonyms: cis-cytokinins biosynthesis; tRNA-dependent cytokinin biosynthesis
Pathway class: Cytokinin Biosynthesis
Linked pathways: cis-zeatin -> cytokinin-O-glucosides biosynthesis; prenyl diphosphate -> mevalonate pathway I
Evidence in the reference record: experimental
References: PMID 14726522, 11999372

Summary (from the reference record of this pathway):
General Information: cytokinins have profound physiological roles in plants, e.g. promotion of cell division, release of lateral buds from apical dominance, and delay of senescence. The biological activity of cytokinins have long been studied. However, the uncertainty persists as to how different classes of cytokinins play different roles in plant development. The main form of cytokinin in plant cytoplasmic prenylated-tRNAs is cis-zeatin. Although cis-zeatins can sometimes be found in plants in the tRNA-free form [PMID 12228609], and even be the predominant form of cytokinins in the species Cicer arietinum [PMID 9701607], the physiological relevance of cis-hydroxylated cytokinins remains unclear. Indeed, in plants, it has been shown that cis-cytokinins have only low activity. The most biologically-relevant cytokinins have a trans-hydroxylated N6 side-chain. With the uncovered existence of a zeatin cis-trans isomerase [PMID 12231873] came the postulate that cis-type cytokinins could contribute to the synthesis of trans-type cytokinins. This possibility is however thought to be improbable [PMID 14726522]. In Arabidopsis thaliana the trans-type cytokinins are synthesized in plastids from DMAPP precursors originating from the plastidic methylerythritol (MEP) pathway (see trans-zeatin biosynthesis), conversely the cis-type cytokinins are synthesized through prenylation of tRNA molecules in the cytosol using DMAPP precursors originating from the cytosolic mevalonate (MVA) pathway. Key Notes on the Enzymes: so far only one enzyme has been characterized for the tRNA-dependent cytokinin biosynthesis in Arabidopsis. The tRNA isopentenyltransferase activity of the enzyme encoded by IPT2 was demonstrated by heterologous expression of the gene in yeast [PMID 11999372]. To date no enzyme able to catalyze the stereo-specific hydroxylation of the isoprene side chain has been found and it is not known whether this hydroxylation step occurs after pentenylation of the tRNA adenine using DMAPP as a substrate or whether an hydroxylated analogue of DMAPP could give cis-zeatin-tRNA directly [PMID 11999372].
